LEUCINE_RICH_REPEAT_KINASE_XI_&_XII_PPC:1.12.4
Gossypium arboreum, PlantGSEA

PPC:1.12.4 Leucine Rich Repeat Kinase XI & XII

Genes (160):
Cotton_A_01272, Cotton_A_01441, Cotton_A_01863, Cotton_A_01964, Cotton_A_02046, Cotton_A_02842, Cotton_A_02843, Cotton_A_02844, Cotton_A_02846, Cotton_A_02996, Cotton_A_03588, Cotton_A_03926, Cotton_A_03983, Cotton_A_04562, Cotton_A_05052, Cotton_A_05053, Cotton_A_05054, Cotton_A_05590, Cotton_A_05648, Cotton_A_05912, Cotton_A_06265, Cotton_A_06488, Cotton_A_07196, Cotton_A_07344, Cotton_A_07426,
Cotton_A_07457, Cotton_A_07558, Cotton_A_07796, Cotton_A_07821, Cotton_A_08296, Cotton_A_08501, Cotton_A_08819, Cotton_A_09069, Cotton_A_09275, Cotton_A_09405, Cotton_A_09810, Cotton_A_09812, Cotton_A_09813, Cotton_A_10236, Cotton_A_10274, Cotton_A_10278, Cotton_A_10894, Cotton_A_11267, Cotton_A_11315, Cotton_A_12930, Cotton_A_13376, Cotton_A_13605, Cotton_A_14152, Cotton_A_14154, Cotton_A_14155,
Cotton_A_14156, Cotton_A_14232, Cotton_A_14237, Cotton_A_14486, Cotton_A_15128, Cotton_A_15131, Cotton_A_15132, Cotton_A_15524, Cotton_A_16435, Cotton_A_16684, Cotton_A_16685, Cotton_A_16741, Cotton_A_18166, Cotton_A_18189, Cotton_A_18191, Cotton_A_18192, Cotton_A_18199, Cotton_A_18203, Cotton_A_18212, Cotton_A_18683, Cotton_A_19136, Cotton_A_19137, Cotton_A_19693, Cotton_A_20073, Cotton_A_20076,
Cotton_A_20114, Cotton_A_20115, Cotton_A_20417, Cotton_A_20472, Cotton_A_20548, Cotton_A_20651, Cotton_A_20746, Cotton_A_21581, Cotton_A_21959, Cotton_A_21985, Cotton_A_22141, Cotton_A_22142, Cotton_A_22143, Cotton_A_22145, Cotton_A_22146, Cotton_A_22249, Cotton_A_22298, Cotton_A_22299, Cotton_A_22300, Cotton_A_22824, Cotton_A_22838, Cotton_A_23383, Cotton_A_23387, Cotton_A_23391, Cotton_A_23407,
Cotton_A_24516, Cotton_A_25344, Cotton_A_25900, Cotton_A_26522, Cotton_A_26524, Cotton_A_26525, Cotton_A_26532, Cotton_A_26859, Cotton_A_26865, Cotton_A_27038, Cotton_A_27075, Cotton_A_27078, Cotton_A_27080, Cotton_A_27081, Cotton_A_27082, Cotton_A_27083, Cotton_A_27832, Cotton_A_27833, Cotton_A_27877, Cotton_A_27878, Cotton_A_27880, Cotton_A_28319, Cotton_A_28584, Cotton_A_28921, Cotton_A_28923,
Cotton_A_28924, Cotton_A_29184, Cotton_A_30096, Cotton_A_30187, Cotton_A_30218, Cotton_A_30525, Cotton_A_30527, Cotton_A_30528, Cotton_A_31956, Cotton_A_32822, Cotton_A_33748, Cotton_A_33814, Cotton_A_33817, Cotton_A_34609, Cotton_A_34822, Cotton_A_35229, Cotton_A_35989, Cotton_A_36109, Cotton_A_36487, Cotton_A_36736, Cotton_A_37268, Cotton_A_37276, Cotton_A_38228, Cotton_A_38684, Cotton_A_39152,
Cotton_A_39167, Cotton_A_39183, Cotton_A_39203, Cotton_A_39216, Cotton_A_39416, Cotton_A_39598, Cotton_A_39754, Cotton_A_40475, Cotton_A_40793, Cotton_A_40804
